Organism: Zobellella endophytica. Proteins placed by automatic annotation (unreviewed entries).

Sub-pathway: alpha-ribazole from 5,6-dimethylbenzimidazole
Step 1 of 2: nicotinate-nucleotide--dimethylbenzimidazole phosphoribosyltransferase (EC 2.4.2.21). Genes: cobT (C7H85_09610, A0A2P7R5Y4)
  5,6-dimethylbenzimidazole + nicotinate beta-D-ribonucleotide = alpha-ribazole 5'-phosphate + nicotinate + H(+) [RHEA:11196]

Pathway: alpha-ribazole biosynthesis (nucleoside biosynthesis) in Zobellella endophytica.
